Organism: Helianthus annuus
Source: MapMan bin assignment (PLAZA 5.0)

Genes assigned to this bin (5):
HanXRQChr02g0058641, HanXRQChr04g0103481, HanXRQChr05g0163351, HanXRQChr09g0267171, HanXRQChr15g0490841

MapMan bin: Cytoskeleton organisation > microtubular network > Kinesin microtubule-based motor protein activities > motor protein (Kinesin-4)
Identifier: 20.1.3.3
Parent bin: Cytoskeleton organisation > microtubular network > Kinesin microtubule-based motor protein activities
